Organism: Homo sapiens
Evidence: text mining, prediction, high-throughput screens or automatic expansion of pathway diagrams; not curated as such by hand

Text-mined or predicted regulation:
1. NEUROG2 (Neurogenin-2) induces transcription of [this gene product] [ExTRI; PMID 15342472, 17971452]
2. [this gene product] ([this gene product]) induces transcription of [this gene product] [ExTRI; PMID 17971452]
3. ISL1 (Insulin gene enhancer protein ISL-1) induces transcription of [this gene product] [GEREDB; PMID 18460603]
4. MSX2 (Homeobox protein MSX-2) represses transcription of [this gene product] [GEREDB; PMID 20394734]
5. Transcription factors without a cited paper, each regulates transcription of [this gene product]: CTCF, E2F4, EGR1, HIF1A, PRDM14 [PAZAR, DoRothEA confidence D]

Target: ATOH7
Identifier: Q8N100
Protein name: Transcription factor ATOH7